# Fluorobenzoate degradation - Leptospirillum ferriphilum ML-04
KEGG pathway lfi00364
Organism: Leptospirillum ferriphilum ML-04 (Prokaryotes > Bacteria > Nitrospirota > Leptospirillum)
Genes are placed on KEGG's reference pathway by orthology. The organism may not use every step.
Class: Metabolism > Xenobiotics biodegradation and metabolism

## Reactions
- 5-Fluoromuconolactone => 2-Maleylacetate. 5-Fluoromuconolactone + H2O <=> 2-Maleylacetate + Hydrofluoric acid (R08120, EC 3.1.1.45). Catalysed by carboxymethylenebutenolidase: LFML04_0096.
- 4-Fluoromuconolactone => 2-Maleylacetate. 4-Fluoromuconolactone + H2O <=> 2-Maleylacetate + Hydrofluoric acid (R08121, EC 3.1.1.45). Catalysed by carboxymethylenebutenolidase: LFML04_0096.
